Mycoplasma feriruminatoris G5813/1+2

Carbohydrate-active enzymes of this genome, by CAZy family (locus or protein name [GenBank protein]).
Taxonomy ID: 1179777
Lineage: cellular organisms; Bacteria; Bacillati; Mycoplasmatota; Mollicutes; Mycoplasmatales; Mycoplasmataceae; Mycoplasma; Mycoplasma mycoides group
Glycoside Hydrolases (GH) in 5 proteins; GlycosylTransferases (GT) in 4 proteins; Carbohydrate Esterases (CE) in 1 proteins; Carbohydrate-Binding Modules (CBM) in 2 proteins

GH13
  MF5292_00713 (DexB) [VZK65536.1]
GH31
  MF5292_00155 (YicI) [VZK65007.1]
GH65
  MF5292_00714 (MalP) [VZK65537.1]
GT2
  MF5292_00109 (PgaC) [VZK64961.1]
  MF5292_00110 (EpsJ) [VZK64962.1]
  MF5292_00795 (fragment) [VZK65617.1]
GTnc
  MF5292_00198 [VZK65041.1]
CE9
  MF5292_00415 (NagA) [VZK65242.1]
CBM34+GH13
  MF5292_00721 (Nplt_1) [VZK65544.1]
  MF5292_00722 (Nplt_2) [VZK65545.1]